EMBL GEMs Niastella vici DJ57: Tyrosine, Tryptophan, and Phenylalanine Metabolism
Organism: Niastella vici DJ57
20 reactions and 26 genes.
The model file names no subsystems; reactions are grouped by the subsystem or pathway that their identifiers have in BiGG, VMH, KEGG or MetaCyc, so a group may be only a fragment of its pathway.

1. 3-deoxy-D-arabino-heptulosonate 7-phosphate synthetase (DDPA), EC 2.5.1.54
   D-Erythrose 4-phosphate + H2O + Phosphoenolpyruvate -> 2-Dehydro-3-deoxy-D-arabino-heptonate 7-phosphate + Phosphate  (cytosol)
   Genes: WP_081147852.1

2. 3-dehydroquinate synthase (DHQS), EC 4.2.3.4
   2-Dehydro-3-deoxy-D-arabino-heptonate 7-phosphate -> 3-Dehydroquinate + Phosphate  (cytosol)
   Genes: WP_081145955.1 or WP_081147854.1

3. 3-dehydroquinate dehydratase, irreversible (DHQTi), EC 4.2.1.10
   3-Dehydroquinate -> 3-Dehydroshikimate + H2O  (cytosol)
   Genes: WP_081147904.1

4. Shikimate dehydrogenase (SHK3Dr), EC 1.1.1.282
   3-Dehydroshikimate + H+ + NADPH <-> NADP+ + Shikimate  (cytosol)
   Genes: WP_081146089.1

5. Shikimate kinase (SHKK), EC 2.7.1.71
   ATP + Shikimate -> ADP + H+ + Shikimate 5-phosphate  (cytosol)
   Genes: WP_081145955.1

6. 3-phosphoshikimate 1-carboxyvinyltransferase (PSCVT), EC 2.5.1.19
   Phosphoenolpyruvate + Shikimate 5-phosphate <-> 5-O-(1-Carboxyvinyl)-3-phosphoshikimate + Phosphate  (cytosol)
   Genes: WP_081147855.1

7. Chorismate synthase (CHORS), EC 4.2.3.5
   5-O-(1-Carboxyvinyl)-3-phosphoshikimate -> Chorismate + Phosphate  (cytosol)
   Genes: WP_081147856.1

8. Anthranilate synthase (ANS), EC 4.1.3.27
   Chorismate + L-Glutamine -> Anthranilate + L-Glutamate + H+ + Pyruvate  (cytosol)
   Genes: WP_081149196.1 or WP_081149201.1 or (WP_081149196.1 and WP_081149198.1)

9. Anthranilate phosphoribosyltransferase (ANPRT), EC 2.4.2.18
   Anthranilate + 5-Phospho-alpha-D-ribose 1-diphosphate -> Diphosphate + N-(5-Phospho-D-ribosyl)anthranilate  (cytosol)
   Genes: WP_081149196.1 or WP_081149201.1

10. Phosphoribosylanthranilate isomerase (irreversible) (PRAIi), EC 5.3.1.24
   N-(5-Phospho-D-ribosyl)anthranilate -> 1-(2-Carboxyphenylamino)-1-deoxy-D-ribulose 5-phosphate  (cytosol)
   Genes: WP_081149205.1

11. Indole-3-glycerol-phosphate synthase (IGPS), EC 4.1.1.48
   1-(2-Carboxyphenylamino)-1-deoxy-D-ribulose 5-phosphate + H+ -> C'-(3-Indolyl)-glycerol 3-phosphate + CO2 + H2O  (cytosol)
   Genes: WP_081149202.1

12. Tryptophan synthase (indoleglycerol phosphate) (TRPS1), EC 4.2.1.20
   C'-(3-Indolyl)-glycerol 3-phosphate + L-Serine -> Glyceraldehyde 3-phosphate + H2O + L-Tryptophan  (cytosol)
   Genes: WP_081149215.1 or (WP_081149212.1 and WP_081149215.1)

13. Tryptophan synthase (indoleglycerol phosphate) (TRPS3), EC 4.2.1.20
   C'-(3-Indolyl)-glycerol 3-phosphate -> Glyceraldehyde 3-phosphate + Indole  (cytosol)
   Genes: WP_081149215.1

14. Tryptophan synthase (indole) (TRPS2), EC 4.2.1.20
   Indole + L-Serine -> H2O + L-Tryptophan  (cytosol)
   Genes: WP_081149212.1

15. Phenylalanine transaminase (PHETA1), EC 2.6.1.9
   2-Oxoglutarate + L-Phenylalanine <-> L-Glutamate + Phenylpyruvate  (cytosol)
   Genes: WP_081144592.1 or WP_081144917.1 or WP_081145780.1 or WP_081146979.1 or WP_081147697.1 or WP_081147849.1 or WP_081149448.1 or WP_081151868.1 or WP_081154888.1

16. Tyrosine transaminase (TYRTA), EC 2.6.1.1, 2.6.1.5, 2.6.1.57
   2-Oxoglutarate + L-Tyrosine <-> 3-(4-Hydroxyphenyl)pyruvate + L-Glutamate  (cytosol)
   Genes: WP_081144592.1 or WP_081144917.1 or WP_081145780.1 or WP_081146979.1 or WP_081147849.1 or WP_081149448.1 or WP_081154888.1

17. Indolepyruvate ferredoxin oxidoreductase (phenylpyvurate) (IOR2b)
   CoA + Phenylpyruvate + Ferredoxin (oxidized form 4:2) <-> CO2 + H+ + Phenylacetyl-CoA + Ferredoxin (reduced form 4:2)  (cytosol)

18. Chorismate mutase (CHORM), EC 5.4.99.5
   Chorismate -> Prephenate  (cytosol)
   Genes: WP_081147848.1 or WP_081147852.1 or WP_081156235.1

19. Prephenate dehydrogenase (PPND), EC 1.3.1.12
   NAD+ + Prephenate -> 3-(4-Hydroxyphenyl)pyruvate + CO2 + NADH  (cytosol)
   Genes: WP_081147850.1

20. Prephenate dehydratase (PPNDH), EC 4.2.1.91
   H+ + Prephenate -> CO2 + H2O + Phenylpyruvate  (cytosol)
   Genes: WP_081147848.1 or WP_081156235.1